MapMan bin: Multi-process regulation > phosphatidylinositol and inositol phosphate system > degradation > phosphatidylinositol phospholipase C (PI-PLC)
Species: Davidia involucrata
Database: MapMan bin assignment (PLAZA 5.0)
Identifier: 27.5.2.8
Parent bin: Multi-process regulation > phosphatidylinositol and inositol phosphate system > degradation

Genes assigned to this bin (9):
- Dinv03107
- Dinv03108
- Dinv08403
- Dinv10622
- Dinv10623
- Dinv14431
- Dinv17994
- Dinv23111
- Dinv28646
